Organism: Hydrogenophaga aromaticivorans. Proteins placed by automatic annotation (unreviewed entries).

Member: UDP-N-acetylglucosamine diphosphorylase (EC 2.7.7.23); glucosamine-1-phosphate N-acetyltransferase (EC 2.3.1.157). Genes: glmU (F3K02_20680, A0A7Y8H075)
  N-acetyl-alpha-D-glucosamine 1-phosphate + UTP + H(+) = UDP-N-acetyl-alpha-D-glucosamine + diphosphate [RHEA:13509]
  alpha-D-glucosamine 1-phosphate + acetyl-CoA = N-acetyl-alpha-D-glucosamine 1-phosphate + CoA + H(+) [RHEA:13725]
Member: UDP-3-O-(3-hydroxymyristoyl)glucosamine N-acyltransferase (EC 2.3.1.191). Genes: lpxD (F3K02_08215, A0A7Y8KX57)
  a UDP-3-O-[(3R)-3-hydroxyacyl]-alpha-D-glucosamine + a (3R)-hydroxyacyl-[ACP] = a UDP-2-N,3-O-bis[(3R)-3-hydroxyacyl]-alpha-D-glucosamine + holo-[ACP] + H(+) [RHEA:53836]
Member: lipid-A-disaccharide synthase (EC 2.4.1.182). Genes: lpxB (F3K02_08200, A0A7Y8GW48)
  a lipid X + a UDP-2-N,3-O-bis[(3R)-3-hydroxyacyl]-alpha-D-glucosamine = a lipid A disaccharide + UDP + H(+) [RHEA:67828]

Pathway: LPS lipid A biosynthesis (bacterial outer membrane biogenesis) in Hydrogenophaga aromaticivorans.
